Chorismate biosynthesis in Micromonospora chaiyaphumensis

Class: Metabolic intermediate biosynthesis. Proteins placed by automatic annotation (unreviewed entries).

Sub-pathway: chorismate from D-erythrose 4-phosphate and phosphoenolpyruvate
Step 1 of 7: 3-deoxy-7-phosphoheptulonate synthase (EC 2.5.1.54). Genes: GA0070214_10378 (A0A1C4W0N4), GA0070214_109179 (A0A1C4YR57), GA0070214_11493 (A0A1C4ZFX5)
  D-erythrose 4-phosphate + phosphoenolpyruvate + H2O = 7-phospho-2-dehydro-3-deoxy-D-arabino-heptonate + phosphate [RHEA:14717]
Step 2 of 7: 3-dehydroquinate synthase (EC 4.2.3.4). Genes: aroB (GA0070214_105376, A0A1C4XCV1)
  7-phospho-2-dehydro-3-deoxy-D-arabino-heptonate = 3-dehydroquinate + phosphate [RHEA:21968]
Step 3 of 7: 3-dehydroquinate dehydratase (EC 4.2.1.10). Genes: aroQ (GA0070214_105377, A0A1C4XC91)
  3-dehydroquinate = 3-dehydroshikimate + H2O [RHEA:21096]
Step 5 of 7: shikimate kinase (EC 2.7.1.71). Genes: aroK (GA0070214_105373, A0A1C4XCS3)
  shikimate + ATP = 3-phosphoshikimate + ADP + H(+) [RHEA:13121]
Step 6 of 7: 3-phosphoshikimate 1-carboxyvinyltransferase (EC 2.5.1.19). Genes: aroA (GA0070214_104130, A0A1C4WM73)
  3-phosphoshikimate + phosphoenolpyruvate = 5-O-(1-carboxyvinyl)-3-phosphoshikimate + phosphate [RHEA:21256]
Step 7 of 7: chorismate synthase (EC 4.2.3.5). Genes: aroC (GA0070214_105372, A0A1C4XC50)
  5-O-(1-carboxyvinyl)-3-phosphoshikimate = chorismate + phosphate [RHEA:21020]
